Pyridoxal 5'-phosphate biosynthesis in Pseudarthrobacter psychrotolerans

Class: Cofactor biosynthesis. Proteins placed by automatic annotation (unreviewed entries).

Member: pyridoxal 5'-phosphate synthase (glutamine hydrolyzing) (EC 4.3.3.6). Genes: pdxS (GU243_05425, A0A6P1NP23)
  aldehydo-D-ribose 5-phosphate + D-glyceraldehyde 3-phosphate + L-glutamine = pyridoxal 5'-phosphate + L-glutamate + phosphate + 3 H2O + H(+) [RHEA:31507]
Member: pyridoxal 5'-phosphate synthase (glutamine hydrolyzing) (EC 4.3.3.6); glutaminase (EC 3.5.1.2). Genes: pdxT (GU243_05400, A0A6P1NIV5)
  aldehydo-D-ribose 5-phosphate + D-glyceraldehyde 3-phosphate + L-glutamine = pyridoxal 5'-phosphate + L-glutamate + phosphate + 3 H2O + H(+) [RHEA:31507]
  L-glutamine + H2O = L-glutamate + NH4(+) [RHEA:15889]
